One subsystem of EMBL GEMs Pleomorphomonas oryzae DSM 16300, a genome-scale metabolic model of Pleomorphomonas oryzae DSM 16300: 5 reactions and 5 genes.
The model file names no subsystems; reactions are grouped by the subsystem or pathway that their identifiers have in BiGG, VMH, KEGG or MetaCyc, so a group may be only a fragment of its pathway.

1. 2hh24dd hydratase
   H2O + 2-Hydroxyhepta-2-4-dienedioate → 4-Hydroxy-2-ketopimelate  (cytosol)

2. 4h2kpi Lyase, EC 4.1.2.52
   4-Hydroxy-2-ketopimelate → Pyruvate + Succinic semialdehyde  (cytosol)
   Genes: WP_026791229.1 or WP_051228851.1

3. 4 hydroxyphenylacetate 3 monooxygenase FADH2, EC 1.14.14.9
   FADH2 + O2 + 4-Hydroxyphenylacetate → FAD + H2O + 3-4-Dihydroxyphenylacetate  (cytosol)
   Genes: WP_026792357.1

4. 3 4 dihydroxyphenylacetate 2 3 dioxygenase, EC 1.13.11.15
   O2 + 3-4-Dihydroxyphenylacetate → H+ + 2-Hydroxy-5-carboxymethylmuconate-Semialdehyde  (cytosol)

5. 4 hydroxyphenylacetate 3 monooxygenase nadh, EC 1.14.14.9
   H+ + NADH + O2 + 4-Hydroxyphenylacetate → H2O + NAD+ + 3-4-Dihydroxyphenylacetate  (cytosol)
   Genes: WP_026792357.1 or WP_036840010.1 or WP_051228058.1

Subsystem: 4 hydroxyphenylacetate catabolism